Organism: Heterodermia speciosa. Proteins placed by automatic annotation (unreviewed entries).

Sub-pathway: L-glutamate from L-proline
Step 2 of 2: L-glutamate gamma-semialdehyde dehydrogenase (EC 1.2.1.88). Genes: ALDH4A1 (HETSPECPRED_000304, A0A8H3ETW3), PUT2 (HETSPECPRED_010108, A0A8H3IEE4)
  L-glutamate 5-semialdehyde + NAD(+) + H2O = L-glutamate + NADH + 2 H(+) [RHEA:30235]

Pathway: L-proline degradation into L-glutamate (amino-acid degradation) in Heterodermia speciosa.
